# Nitrogen metabolism - Caretta caretta (Loggerhead turtle)
KEGG pathway ccay00910
Organism: Caretta caretta (Loggerhead turtle) (Eukaryotes > Animals > Reptiles > Testudines)
Genes are placed on KEGG's reference pathway by orthology. The organism may not use every step.
Class: Metabolism > Energy metabolism

[Reactions]
Ammonia => Carbamoyl phosphate. 2 ATP + Ammonia + CO2 + H2O <=> 2 ADP + Orthophosphate + Carbamoyl phosphate (R00149, EC 6.3.4.16). Catalysed by carbamoyl-phosphate synthase (ammonia): CPS1 (125645099).
Ammonia => L-Glutamine. ATP + L-Glutamate + Ammonia <=> ADP + Orthophosphate + L-Glutamine (R00253, EC 6.3.1.2). Catalysed by glutamine synthetase: 125623558, GLUL (125640908).
L-Glutamate <=> Ammonia. L-Glutamate + NAD+ + H2O <=> 2-Oxoglutarate + Ammonia + NADH + H+ (R00243, EC 1.4.1.3). Catalysed by glutamate dehydrogenase (NAD(P)+): GLUD1 (125640564), 125641269.
L-Glutamate <=> Ammonia. L-Glutamate + NADP+ + H2O <=> 2-Oxoglutarate + Ammonia + NADPH + H+ (R00248, EC 1.4.1.3). Catalysed by glutamate dehydrogenase (NAD(P)+): GLUD1, 125641269.
CO2 => HCO3-. HCO3- + H+ <=> CO2 + H2O (R10092, EC 4.2.1.1). Catalysed by carbonic anhydrase: CA7 (125620799), 125623019, CA6 (125624283), CA14 (125626037), CA9 (125629281), CA8 (125632491), 125632617, CA3 (125632619), 125632620, 125632622, CA12 (125644011), CA5A (125645407); carbonic anhydrase 2: 125624069, 125632616; carbonic anhydrase 4: CA4 (125624155).
